A KEGG organism pathway
Organism: Halobaculum rubrum (Prokaryotes > Archaea > Methanobacteriota > Halobaculum)
Derived from the reference map by orthology, which does not show that the pathway is active here.

## Reaction sequence 1 (genes listed for only part of it)
1) Pyruvate => (R)-2-Methylmalate. Reaction R07399. No gene is listed for this step.
2) (R)-2-Methylmalate <=> 2-Methylmaleate. (R)-2-Methylmalate <=> 2-Methylmaleate + H2O (R03896, EC 4.2.1.35). Catalysed by 3-isopropylmalate/(R)-2-methylmalate dehydratase large subunit: leuC (K6T25_01845); 3-isopropylmalate/(R)-2-methylmalate dehydratase small subunit: K6T25_01840.
3) 2-Methylmaleate <=> D-erythro-3-Methylmalate. 2-Methylmaleate + H2O <=> D-erythro-3-Methylmalate (R03898, EC 4.2.1.35). Catalysed by 3-isopropylmalate/(R)-2-methylmalate dehydratase large subunit: leuC; 3-isopropylmalate/(R)-2-methylmalate dehydratase small subunit: K6T25_01840.
4) D-erythro-3-Methylmalate <=> 2-Oxobutanoate. 2-Oxobutanoate + CO2 + NADH + H+ <=> D-erythro-3-Methylmalate + NAD+ (R00994, EC 1.1.1.85). Catalysed by 3-isopropylmalate dehydrogenase: K6T25_01835.

## Further reactions
Pyruvate => (S)-2-Acetolactate. (S)-2-Acetolactate + CO2 <=> 2 Pyruvate (R00226, EC 2.2.1.6). Catalysed by acetolactate synthase I/II/III large subunit: ilvB (K6T25_01865); acetolactate synthase I/III small subunit: ilvN (K6T25_01860).
Itaconate <=> Itaconyl-CoA. ATP + Itaconate + CoA <=> ADP + Orthophosphate + Itaconyl-CoA (R02404, EC 6.2.1.5). Catalysed by succinyl-CoA synthetase alpha subunit: sucD (K6T25_09670); succinyl-CoA synthetase beta subunit: sucC (K6T25_09675).

The pathway described above: C5-Branched dibasic acid metabolism - Halobaculum rubrum
KEGG pathway hrm00660
Class: Metabolism > Carbohydrate metabolism
